myo-inositol degradation I

Organism: Pseudomonas fluorescens SBW25
Source: PFLU216595Cyc 22.5 (computationally predicted pathway/genome database)

Reaction steps:
1. myo-inositol + NAD+ => scyllo-inosose + NADH + H+ (EC 1.1.1.18; MYO-INOSITOL-2-DEHYDROGENASE-RXN)
   enzyme: inositol 2-dehydrogenase, encoded by PFLU_RS12610
2. scyllo-inosose => H2O + 3D-(3,5/4)-trihydroxycyclohexane-1,2-dione (EC 4.2.1.44; MYO-INOSOSE-2-DEHYDRATASE-RXN)
   enzyme: myo-inosose-2 dehydratase, encoded by iolE (PFLU_RS12590)
3. 3D-(3,5/4)-trihydroxycyclohexane-1,2-dione + H2O => 5-deoxy-D-glucuronate + H+ (EC 3.7.1.22; RXN-14149)
   enzyme: 3D-(3,5/4)-trihydroxycyclohexane-1,2-dione acylhydrolase (decyclizing), encoded by iolD (PFLU_RS12605)
4. 5-deoxy-D-glucuronate <=> 5-dehydro-2-deoxy-D-gluconate (EC 5.3.1.30; RXN-14150)
   enzyme: 5-deoxy-glucuronate isomerase, encoded by iolB (PFLU_RS12595)
5. 5-dehydro-2-deoxy-D-gluconate + ATP => H+ + 5-dehydro-2-deoxy-D-gluconate 6-phosphate + ADP (EC 2.7.1.92; 5-DEHYDRO-2-DEOXYGLUCONOKINASE-RXN)
   enzyme: 5-dehydro-2-deoxygluconokinase, encoded by iolC (PFLU_RS12585)
6. 5-dehydro-2-deoxy-D-gluconate 6-phosphate => 3-oxopropanoate + glycerone phosphate (EC 4.1.2.29; 4.1.2.29-RXN)
   no enzyme is linked to this step in the database
7. 3-oxopropanoate + coenzyme A + NAD+ => acetyl-CoA + CO2 + NADH (EC 1.2.1; RXN-2902)
   enzyme: malonate semialdehyde dehydrogenase, encoded by mmsA (PFLU_RS03330); evidence: computational, PMID 15189570

Genes (6): PFLU_RS12610, iolE, iolD, iolB, iolC, mmsA

Identifier: P562-PWY
Pathway class: Sugar Alcohol Degradation
Linked pathways: glycerone phosphate -> glycolysis I (from glucose 6-phosphate); acetyl-CoA -> TCA cycle I (prokaryotic)
Evidence: computational
